# miR-505 (seed GUCAACA)

Organism: Bos taurus
Source: TargetScanHuman 8.0
Method: default predictions from seed matches in 3' UTRs; a lower score predicts stronger repression; sites lie in this species' sequence aligned to the human 3' UTR, and genes are matched by the human symbol

Members: bta-miR-505 CGUCAACACUUGCUGGUUUCCU

Cumulative weighted context++ score -0.4 or lower (25):
ADAT2 ADGRE5 AFF4 ARID4B ATG12 BCAP29 CACNA2D3 CCDC178 CYSLTR1 DHX15 EIF2S2 HNRNPM LDOC1 MAPK1IP1L MIER1 MYCN MZT1 NCK2 PBX3 PPP1R21 SF1 SGCE TBP TMPRSS11E VPS41

Score from -0.4 to -0.2 (81):
- AL590483.1
- BAP1 (BRCA1 associated deubiquitinase 1)
- BMP2 (bone morphogenetic protein 2)
- C9orf78
- CANX (calnexin)
- CBX5 (chromobox 5)
- CNIH1 (cornichon family AMPA receptor auxiliary protein 1)
- COL4A6 (collagen type IV alpha 6 chain)
- CPEB2 (cytoplasmic polyadenylation element binding protein 2)
- CREBRF (CREB3 regulatory factor)
- CRIM1 (cysteine rich transmembrane BMP regulator 1)
- CYTH1 (cytohesin 1)
- DCTN5 (dynactin subunit 5)
- DCTN6 (dynactin subunit 6)
- DNM1L (dynamin 1 like)
- ELK3 (ETS transcription factor ELK3)
- FAM117B (family with sequence similarity 117 member B)
- FAM124B (family with sequence similarity 124 member B)
- FBXO32 (F-box protein 32)
- FITM2 (fat storage inducing transmembrane protein 2)
- FLRT3 (fibronectin leucine rich transmembrane protein 3)
- FMR1 (Fragile X messenger ribonucleoprotein 1)
- FOXJ3 (forkhead box J3)
- GLYR1 (glyoxylate reductase 1 homolog)
- GNAT1 (G protein subunit alpha transducin 1)
- HMG20A (high mobility group 20A)
- HMGN2 (high mobility group nucleosomal binding domain 2)
- HOOK3 (hook microtubule tethering protein 3)
- HSPD1 (heat shock protein family D (Hsp60) member 1)
- IQCJ-SCHIP1
- IQSEC1 (IQ motif and Sec7 domain ArfGEF 1)
- JUP (junction plakoglobin)
- KCNIP2 (potassium voltage-gated channel interacting protein 2)
- KIAA0408 (KIAA0408)
- KLB (klotho beta)
- KRT17 (keratin 17)
- LRIG2 (leucine rich repeats and immunoglobulin like domains 2)
- MAGED1 (MAGE family member D1)
- MED17 (mediator complex subunit 17)
- MEF2D (myocyte enhancer factor 2D)
- MEIS1 (Meis homeobox 1)
- MEIS2 (Meis homeobox 2)
- MYT1L (myelin transcription factor 1 like)
- NDC1 (NDC1 transmembrane nucleoporin)
- NDNF (neuron derived neurotrophic factor)
- NHEJ1 (non-homologous end joining factor 1)
- NKAIN2 (sodium/potassium transporting ATPase interacting 2)
- NOVA1 (NOVA alternative splicing regulator 1)
- NR6A1 (nuclear receptor subfamily 6 group A member 1)
- NSG2 (neuronal vesicle trafficking associated 2)
- NUMBL (NUMB like endocytic adaptor protein)
- NXN (nucleoredoxin)
- OPA1 (OPA1 mitochondrial dynamin like GTPase)
- PAFAH1B1 (platelet activating factor acetylhydrolase 1b regulatory subunit 1)
- PAFAH1B2 (platelet activating factor acetylhydrolase 1b catalytic subunit 2)
- POFUT3 (protein O-fucosyltransferase 3)
- RAP2A (RAP2A, member of RAS oncogene family)
- RASA1 (RAS p21 protein activator 1)
- RBMS3 (RNA binding motif single stranded interacting protein 3)
- RFX4 (regulatory factor X4)
- RHPN2 (rhophilin Rho GTPase binding protein 2)
- RPS21 (ribosomal protein S21)
- SCHIP1 (schwannomin interacting protein 1)
- SELENOT (selenoprotein T)
- SLC7A14 (solute carrier family 7 member 14)
- SLC8A3 (solute carrier family 8 member A3)
- SLITRK4 (SLIT and NTRK like family member 4)
- SP4 (Sp4 transcription factor)
- SRSF11 (serine and arginine rich splicing factor 11)
- TAX1BP1 (Tax1 binding protein 1)
- TNFSF11 (TNF superfamily member 11)
- TOGARAM1 (TOG array regulator of axonemal microtubules 1)
- TSPAN33 (tetraspanin 33)
- USP14 (ubiquitin specific peptidase 14)
- USP47 (ubiquitin specific peptidase 47)
- USP49 (ubiquitin specific peptidase 49)
- USP6
- YBX1 (Y-box binding protein 1)
- YTHDC1 (YTH N6-methyladenosine RNA binding protein C1)
- ZCCHC24 (zinc finger CCHC-type containing 24)
- ZNF385B (zinc finger protein 385B)

Score weaker than -0.2, or not scored (149):
ABAT, ABL2, ACOX1, ACTN2, ANKRD40, APBB2, ARFGEF3, ATP1B4, ATP5J2-PTCD1, ATP6V1C1, ATP8A2, AZIN1, BBX, BEND4, C11orf84, C14orf142, C2orf68, CACNA1E, CBX6, CCDC160, CDYL2, CHD2, CHSY3, CNOT2, CSNK1A1,
CYP46A1, DCPS, DDX17, DENND5B, DGKH, DHDDS, DNAJA4, DNAJC5, EIF3A, ENOX2, EPC1, EPS15, EPSTI1, ERC2, EVC, FBXO45, FKBP5, FMN1, FNIP2, FOXK2, FOXN3, FSTL4, GABRB1, GATA3, GDNF,
GID4, GLCE, GPATCH2L, GPC6, GTF3C2, H3-3B, HECW2, HMGB1, HNRNPDL, HSPA4L, HYCC2, IER5, IKZF3, IL6ST, INTS6, KCTD10, KIAA1549L, KIF1C, LDLRAD2, LMTK2, LONRF3, LRP1B, MAP3K3, MAP7, MAPRE2,
MARCHF5, MCTP1, MFSD6, MMP16, MRRF, MSH3, MTCL3, MYH10, MYO1F, NAA20, NCOA2, NEGR1, NEXMIF, NIPAL1, NOL7, NR4A3, NRG2, NUCKS1, NUDT3, OPCML, P2RY2, PARP12, PARP2, PCDH7, PEAK1,
PLEKHA3, POP1, PPP1R3A, PRPF40A, PSME3IP1, PTCD1, PTCHD1, RBM27, RFTN2, RNF138, RUNX2, SAMD4A, SAMD8, SCN1A, SETD5, SGIP1, SIM2, SLC25A32, SLC2A4RG, SLC30A10, SLC30A7, SLC4A10, SON, SOX6, SP8,
SPTY2D1, ST8SIA4, TBX5, TENM4, THRA, TM9SF2, TMEM56, TMTC4, TOGARAM2, TSHZ3, TUB, UBLCP1, UBR2, UPF3B, USP32, USP9X, VAPA, VGLL3, VMP1, VPS13D, VPS53, ZBTB10, ZNF462, ZNF597
